Organism: Limimaricola hongkongensis DSM 17492. Proteins placed by automatic annotation (unreviewed entries).

Sub-pathway: sirohydrochlorin from precorrin-2
Step 1 of 1: precorrin-2 dehydrogenase (EC 1.3.1.76). Genes: Lokhon_01151 (A0A017HDA6)
  precorrin-2 + NAD(+) = sirohydrochlorin + NADH + 2 H(+) [RHEA:15613]

Not placed at a step:
Other members. Genes: Lokhon_01743 (A0A017HBJ2)

Pathway: siroheme biosynthesis (porphyrin-containing compound metabolism) in Limimaricola hongkongensis DSM 17492.
